# Glutathione metabolism - Acidithiobacillus ferrivorans
KEGG pathway afi00480
Organism: Acidithiobacillus ferrivorans (Prokaryotes > Bacteria > other Pseudomonadota > Acidithiobacillus)
Derived from the reference map by orthology, which does not show that the pathway is active here.
Class: Metabolism > Metabolism of other amino acids

Glutathione biosynthesis, glutamate => glutathione (module M00118, complete in this genome):
1. L-Glutamate => gamma-L-Glutamyl-L-cysteine. ATP + L-Glutamate + L-Cysteine <=> ADP + Orthophosphate + gamma-L-Glutamyl-L-cysteine (R00894, EC 6.3.2.2). Catalysed by glutamate---cysteine ligase: Acife_3077.
2. gamma-L-Glutamyl-L-cysteine => Glutathione. ATP + gamma-L-Glutamyl-L-cysteine + Glycine <=> ADP + Orthophosphate + Glutathione (R00497, EC 6.3.2.3). Catalysed by glutathione synthase: Acife_3076.

Further reactions:
NADPH + Glutathione disulfide => NADP+ + Glutathione. 2 Glutathione + NADP+ <=> Glutathione disulfide + NADPH + H+ (R00115, EC 1.8.1.7). Catalysed by glutathione reductase (NADPH): Acife_2671.
Cys-Gly => Glycine + L-Cysteine. Cys-Gly + H2O <=> L-Cysteine + Glycine (R00899, EC 3.4.11.1, 3.4.11.2). Catalysed by leucyl aminopeptidase: Acife_1217; aminopeptidase N: Acife_1409.
RX + Glutathione => R-S-Glutathione. RX + Glutathione <=> Halide + R-S-Glutathione (R03522, EC 2.5.1.18). Catalysed by glutathione S-transferase: Acife_0225, Acife_2740, Acife_2867.
R-S-Cysteinylglycine => S-Substituted L-cysteine + Glycine. R-S-Cysteinylglycine + H2O <=> S-Substituted L-cysteine + Glycine (R04951, EC 3.4.11.1, 3.4.11.2). Catalysed by leucyl aminopeptidase: Acife_1217; aminopeptidase N: Acife_1409.
Glutathione => Glutathione disulfide. 2 Glutathione + ROOH <=> Glutathione disulfide + H2O + ROH (R12578, EC 1.11.1.27). Catalysed by glutathione-dependent peroxiredoxin: Acife_2670.
NADP+ => NADPH. Isocitrate + NADP+ <=> 2-Oxoglutarate + CO2 + NADPH + H+ (R00267, EC 1.1.1.42). Catalysed by isocitrate dehydrogenase: Acife_0627.
NADP+ => NADPH. 6-Phospho-D-gluconate + NADP+ <=> D-Ribulose 5-phosphate + CO2 + NADPH + H+ (R01528, EC 1.1.1.44). Catalysed by 6-phosphogluconate dehydrogenase: Acife_1369.
NADP+ => NADPH. beta-D-Glucose 6-phosphate + NADP+ <=> D-Glucono-1,5-lactone 6-phosphate + NADPH + H+ (R02736, EC 1.1.1.363, 1.1.1.49). Catalysed by glucose-6-phosphate 1-dehydrogenase: Acife_0694, Acife_1368.
Putrescine => Spermidine. S-Adenosylmethioninamine + Putrescine <=> 5'-Methylthioadenosine + Spermidine (R01920, EC 2.5.1.16). Catalysed by spermidine synthase: Acife_1238, Acife_2888.
Cadaverine => Aminopropylcadaverine. S-Adenosylmethioninamine + Cadaverine <=> 5'-Methylthioadenosine + Aminopropylcadaverine (R08359, EC 2.5.1.16). Catalysed by spermidine synthase: Acife_1238, Acife_2888.

Modules complete in this genome:
Glutathione biosynthesis, glutamate => glutathione (M00118)
